Grifin
Organism: Mus musculus (translated from human by orthology)
Evidence: text mining, prediction, high-throughput screens or automatic expansion of pathway diagrams; not curated as such by hand
Identifier: Q9D1U0
Protein name: Grifin

Text-mined or predicted regulation:
Transcription factors without a cited paper, each regulates transcription of Grifin: Adnp, Zbtb7a [ReMap, DoRothEA confidence D]; Cebpa, Ctcf, E2f1, Egr1, Esr1, Tfap2c, Tp53, Znf263 [PAZAR, DoRothEA confidence D]